One subsystem of 2026100.4 (emmamglass/bacterialvaginosis_interactions), a genome-scale metabolic model of Gardnerella kenyensis: 11 reactions and 14 genes.
The model file names no subsystems; reactions are grouped by the subsystem or pathway that their identifiers have in BiGG, VMH, KEGG or MetaCyc, so a group may be only a fragment of its pathway.
Gene identifiers with a prefix, such as gvh:HMPREF9231_0963, appear to be sequence matches in KEGG and can belong to other species.

1. ARGSS, EC 6.3.4.5
   L-Aspartate + Citrulline + ATP -> L-Argininosuccinate + PPi + AMP + 2 H+  (cytosol)
   Genes: gvh:HMPREF9231_0963

2. 2-(Nomega-L-arginino)succinate arginine-lyase (fumarate-forming), EC 4.3.2.1
   L-Argininosuccinate <-> L-Arginine + Fumarate  (cytosol)
   Genes: gva:HMPREF0424_0675

3. Aspartate Racemase, EC 5.1.1.13
   L-Aspartate <-> D-Aspartate  (cytosol)
   Genes: gva:HMPREF0424_0465

4. Glucosamine--Fructose-6-Phosphate Aminotransferase (Isomerizing), EC 2.6.1.16
   L-Glutamine + D-fructose-6-phosphate <-> L-Glutamate + D-Glucosamine phosphate  (cytosol)
   Genes: gva:HMPREF0424_1065

5. ALT, EC 2.6.1.2
   2-Oxoglutarate + L-Alanine <-> Pyruvate + L-Glutamate  (cytosol)
   Genes: gva:HMPREF0424_0819 or gva:HMPREF0424_1311

6. GOGAT, EC 1.4.1.13
   NADP + 2 L-Glutamate <-> NADPH + 2-Oxoglutarate + L-Glutamine + H+  (cytosol)
   Genes: mcg:GL4_3123

7. Glutamate Dehydrogenase 2, EC 1.4.1.3, 1.4.1.4
   H2O + NADP + L-Glutamate <-> NADPH + NH3 + 2-Oxoglutarate + H+  (cytosol)
   Genes: mcg:GL4_3123

8. 2-oxoglutarate-glutamate aminotransferase, EC 2.6.1.1
   2-Oxoglutarate + L-Aspartate <-> L-Glutamate + Oxaloacetate  (cytosol)
   Genes: gva:HMPREF0424_1220

9. Glutamate-Ammonia Ligase, EC 6.3.1.2
   ATP + NH3 + L-Glutamate -> ADP + Phosphate + L-Glutamine + H+  (cytosol)
   Genes: gva:HMPREF0424_1140 or gva:HMPREF0424_1112

10. GLUN, EC 3.5.1.2, 3.5.1.38, 6.3.5.4
   H2O + L-Glutamine -> NH3 + L-Glutamate  (cytosol)
   Genes: gva:HMPREF0424_0918 or haxi:HAALTHF_04080n or gva:HMPREF0424_0917

11. AS, EC 6.3.5.4
   H2O + ATP + L-Aspartate + L-Glutamine -> L-Asparagine + PPi + AMP + L-Glutamate + 2 H+  (cytosol)
   Genes: gva:HMPREF0424_0474

Subsystem: Alanine, aspartate and glutamate metabolism